A KEGG organism pathway
Organism: Pocillopora damicornis (lace coral) (Eukaryotes > Animals > other Eumetazoa > Cnidarians)
Genes are placed on KEGG's reference pathway by orthology. The organism may not use every step.

Reaction sequence 1
1) Pyruvate + Thiamin diphosphate => 2-(alpha-Hydroxyethyl)thiamine diphosphate. Pyruvate + Thiamin diphosphate <=> 2-(alpha-Hydroxyethyl)thiamine diphosphate + CO2 (R00014, EC 1.2.4.1). Catalysed by pyruvate dehydrogenase E1 component subunit alpha: 113664324; pyruvate dehydrogenase E1 component subunit beta: 113685556.
2) 2-(alpha-Hydroxyethyl)thiamine diphosphate + Enzyme N6-(lipoyl)lysine <=> [Dihydrolipoyllysine-residue acetyltransferase] S-acetyldihydrolipoyllysine + Thiamin diphosphate (R03270, EC 1.2.4.1). Catalysed by pyruvate dehydrogenase E1 component subunit alpha: 113664324; pyruvate dehydrogenase E1 component subunit beta: 113685556.
3) [Dihydrolipoyllysine-residue acetyltransferase] S-acetyldihydrolipoyllysine => Acetyl-CoA + Enzyme N6-(dihydrolipoyl)lysine. Acetyl-CoA + Enzyme N6-(dihydrolipoyl)lysine <=> CoA + [Dihydrolipoyllysine-residue acetyltransferase] S-acetyldihydrolipoyllysine (R02569, EC 2.3.1.12). Catalysed by pyruvate dehydrogenase E2 component (dihydrolipoyllysine-residue acetyltransferase): 113669741.
- Alternative to steps 1-3: Pyruvate => Acetyl-CoA. Pyruvate + CoA + NAD+ <=> Acetyl-CoA + CO2 + NADH + H+ (R00209, EC 1.2.1.104). Catalysed by pyruvate dehydrogenase E1 component subunit alpha: 113664324; pyruvate dehydrogenase E1 component subunit beta: 113685556; dihydrolipoyl dehydrogenase: 113681900; pyruvate dehydrogenase E2 component (dihydrolipoyllysine-residue acetyltransferase): 113669741.
4) Enzyme N6-(dihydrolipoyl)lysine <=> Enzyme N6-(lipoyl)lysine. Enzyme N6-(dihydrolipoyl)lysine + NAD+ <=> Enzyme N6-(lipoyl)lysine + NADH + H+ (R07618, EC 1.8.1.4). Catalysed by dihydrolipoyl dehydrogenase: 113681900.

Reaction sequence 2
1) Glycine + Lipoylprotein <=> [Protein]-S8-aminomethyldihydrolipoyllysine + CO2 (R03425, EC 1.4.4.2). Catalysed by glycine cleavage system P protein (glycine dehydrogenase): 113668909.
2) [Protein]-S8-aminomethyldihydrolipoyllysine + Tetrahydrofolate <=> Dihydrolipoylprotein + 5,10-Methylenetetrahydrofolate + Ammonia (R04125, EC 2.1.2.10). Catalysed by glycine cleavage system T protein (aminomethyltransferase): 113686505.
3) Dihydrolipoylprotein <=> Lipoylprotein. Dihydrolipoylprotein + NAD+ <=> Lipoylprotein + NADH + H+ (R03815, EC 1.8.1.4). Catalysed by dihydrolipoyl dehydrogenase: 113681900.
4) From the substrate of step 2: Glycine + Tetrahydrofolate => Ammonia + 5,10-Methylenetetrahydrofolate. Glycine + Tetrahydrofolate + NAD+ <=> 5,10-Methylenetetrahydrofolate + Ammonia + CO2 + NADH + H+ (R01221, EC 1.4.1.27). Catalysed by glycine cleavage system P protein (glycine dehydrogenase): 113668909; dihydrolipoyl dehydrogenase: 113681900; glycine cleavage system T protein (aminomethyltransferase): 113686505; glycine cleavage system H protein: 113665675.

Reaction sequence 3
1) Octanoyl-[acp] => [Glycine cleavage system H]-N6-octanoyl-L-lysine. Octanoyl-[acp] + Glycine cleavage system H <=> [Glycine cleavage system H]-N6-octanoyl-L-lysine + Acyl-carrier protein (R12428, EC 2.3.1.181). Catalysed by lipoyl(octanoyl) transferase 2: 113685118.
2) [Glycine cleavage system H]-N6-octanoyl-L-lysine => Dihydrolipoylprotein. [Glycine cleavage system H]-N6-octanoyl-L-lysine + [Fe-S] cluster scaffold protein carrying a [4Fe-4S]2+ cluster + 2 S-Adenosyl-L-methionine + 2 Reduced [2Fe-2S] ferredoxin + 8 H+ <=> Dihydrolipoylprotein + [Fe-S] cluster scaffold protein + 2 Hydrogen sulfide + 4 Fe2+ + 2 L-Methionine + 2 5'-Deoxyadenosine + 2 Oxidized [2Fe-2S] ferredoxin (R12424, EC 2.8.1.8). Catalysed by lipoyl synthase: 113684759.
3) Dihydrolipoylprotein => Enzyme N6-(dihydrolipoyl)lysine. Dihydrolipoylprotein + Lipoyl-carrier protein E2 <=> Glycine cleavage system H + Enzyme N6-(dihydrolipoyl)lysine (R12432, EC 2.3.1.204). Catalysed by lipoyltransferase 1: 113675472.

Reaction sequence 4
1) Octanoyl-[acp] => [Lipoyl-carrier protein E2]-N6-octanoyl-L-lysine. Octanoyl-[acp] + Lipoyl-carrier protein E2 <=> [Lipoyl-carrier protein E2]-N6-octanoyl-L-lysine + Acyl-carrier protein (R12427, EC 2.3.1.181). Catalysed by lipoyltransferase 1: 113675472.
2) [Lipoyl-carrier protein E2]-N6-octanoyl-L-lysine => Enzyme N6-(dihydrolipoyl)lysine. [Lipoyl-carrier protein E2]-N6-octanoyl-L-lysine + [Fe-S] cluster scaffold protein carrying a [4Fe-4S]2+ cluster + 2 S-Adenosyl-L-methionine + 2 Reduced [2Fe-2S] ferredoxin + 8 H+ <=> Enzyme N6-(dihydrolipoyl)lysine + [Fe-S] cluster scaffold protein + 2 Hydrogen sulfide + 4 Fe2+ + 2 L-Methionine + 2 5'-Deoxyadenosine + 2 Oxidized [2Fe-2S] ferredoxin (R12423, EC 2.8.1.8). Catalysed by lipoyl synthase: 113684759.
3) From the substrate of step 1: Octanoyl-[acp] => [Glycine cleavage system H]-N6-octanoyl-L-lysine. Reaction R12428 (113685118), as in step 1 of reaction sequence 3.
4) [Glycine cleavage system H]-N6-octanoyl-L-lysine => Dihydrolipoylprotein. Reaction R12424 (113684759), as in step 2 of reaction sequence 3.

Further reactions
- Links Enzyme N6-(dihydrolipoyl)lysine + 2-Methylpropanoyl-CoA and [Dihydrolipoyllysine-residue (2-methylpropanoyl)transferase] S-(2-methylpropanoyl)dihydrolipoyllysine. 2-Methylpropanoyl-CoA + Enzyme N6-(dihydrolipoyl)lysine <=> CoA + [Dihydrolipoyllysine-residue (2-methylpropanoyl)transferase] S-(2-methylpropanoyl)dihydrolipoyllysine (R02662, EC 2.3.1.168). Catalysed by 2-oxoisovalerate dehydrogenase E2 component (dihydrolipoyl transacylase): 113669501.
- Links Enzyme N6-(dihydrolipoyl)lysine + (S)-2-Methylbutanoyl-CoA and [Dihydrolipoyllysine-residue (2-methylpropanoyl)transferase] S-(2-methylbutanoyl)dihydrolipoyllysine. (S)-2-Methylbutanoyl-CoA + Enzyme N6-(dihydrolipoyl)lysine <=> CoA + [Dihydrolipoyllysine-residue (2-methylpropanoyl)transferase] S-(2-methylbutanoyl)dihydrolipoyllysine (R03174, EC 2.3.1.168). Catalysed by 2-oxoisovalerate dehydrogenase E2 component (dihydrolipoyl transacylase): 113669501.
- Links Enzyme N6-(dihydrolipoyl)lysine + 3-Methylbutanoyl-CoA and [Dihydrolipoyllysine-residue (2-methylpropanoyl)transferase] S-(3-methylbutanoyl)dihydrolipoyllysine. 3-Methylbutanoyl-CoA + Enzyme N6-(dihydrolipoyl)lysine <=> CoA + [Dihydrolipoyllysine-residue (2-methylpropanoyl)transferase] S-(3-methylbutanoyl)dihydrolipoyllysine (R04097, EC 2.3.1.168). Catalysed by 2-oxoisovalerate dehydrogenase E2 component (dihydrolipoyl transacylase): 113669501.
- 2-Oxoglutarate + Thiamin diphosphate => 3-Carboxy-1-hydroxypropyl-ThPP. 2-Oxoglutarate + Thiamin diphosphate <=> 3-Carboxy-1-hydroxypropyl-ThPP + CO2 (R00621, EC 1.2.4.2). Catalysed by 2-oxoglutarate dehydrogenase E1 component: 113682281.
- 3-Carboxy-1-hydroxypropyl-ThPP + Enzyme N6-(lipoyl)lysine <=> [Dihydrolipoyllysine-residue succinyltransferase] S-succinyldihydrolipoyllysine + Thiamin diphosphate (R03316, EC 1.2.4.2). Catalysed by 2-oxoglutarate dehydrogenase E1 component: 113682281.
- Links Thiamin diphosphate + 3-Methyl-2-oxobutanoic acid and 2-Methyl-1-hydroxypropyl-ThPP. 3-Methyl-2-oxobutanoic acid + Thiamin diphosphate <=> 2-Methyl-1-hydroxypropyl-ThPP + CO2 (R07599, EC 1.2.4.4). Catalysed by 2-oxoisovalerate dehydrogenase E1 component subunit alpha: 113676686; 2-oxoisovalerate dehydrogenase E1 component subunit beta: 113665641.
- Links 2-Methyl-1-hydroxypropyl-ThPP + Enzyme N6-(lipoyl)lysine and Thiamin diphosphate + [Dihydrolipoyllysine-residue (2-methylpropanoyl)transferase] S-(2-methylpropanoyl)dihydrolipoyllysine. 2-Methyl-1-hydroxypropyl-ThPP + Enzyme N6-(lipoyl)lysine <=> [Dihydrolipoyllysine-residue (2-methylpropanoyl)transferase] S-(2-methylpropanoyl)dihydrolipoyllysine + Thiamin diphosphate (R07600, EC 1.2.4.4). Catalysed by 2-oxoisovalerate dehydrogenase E1 component subunit alpha: 113676686; 2-oxoisovalerate dehydrogenase E1 component subunit beta: 113665641.
- Links Thiamin diphosphate + 4-Methyl-2-oxopentanoate and 3-Methyl-1-hydroxybutyl-ThPP. 4-Methyl-2-oxopentanoate + Thiamin diphosphate <=> 3-Methyl-1-hydroxybutyl-ThPP + CO2 (R07601, EC 1.2.4.4). Catalysed by 2-oxoisovalerate dehydrogenase E1 component subunit alpha: 113676686; 2-oxoisovalerate dehydrogenase E1 component subunit beta: 113665641.
- Links 3-Methyl-1-hydroxybutyl-ThPP + Enzyme N6-(lipoyl)lysine and Thiamin diphosphate + [Dihydrolipoyllysine-residue (2-methylpropanoyl)transferase] S-(3-methylbutanoyl)dihydrolipoyllysine. 3-Methyl-1-hydroxybutyl-ThPP + Enzyme N6-(lipoyl)lysine <=> [Dihydrolipoyllysine-residue (2-methylpropanoyl)transferase] S-(3-methylbutanoyl)dihydrolipoyllysine + Thiamin diphosphate (R07602, EC 1.2.4.4). Catalysed by 2-oxoisovalerate dehydrogenase E1 component subunit alpha: 113676686; 2-oxoisovalerate dehydrogenase E1 component subunit beta: 113665641.
- Links Thiamin diphosphate + (S)-3-Methyl-2-oxopentanoic acid and 2-Methyl-1-hydroxybutyl-ThPP. (S)-3-Methyl-2-oxopentanoic acid + Thiamin diphosphate <=> 2-Methyl-1-hydroxybutyl-ThPP + CO2 (R07603, EC 1.2.4.4). Catalysed by 2-oxoisovalerate dehydrogenase E1 component subunit alpha: 113676686; 2-oxoisovalerate dehydrogenase E1 component subunit beta: 113665641.
- Links 2-Methyl-1-hydroxybutyl-ThPP + Enzyme N6-(lipoyl)lysine and Thiamin diphosphate + [Dihydrolipoyllysine-residue (2-methylpropanoyl)transferase] S-(2-methylbutanoyl)dihydrolipoyllysine. 2-Methyl-1-hydroxybutyl-ThPP + Enzyme N6-(lipoyl)lysine <=> [Dihydrolipoyllysine-residue (2-methylpropanoyl)transferase] S-(2-methylbutanoyl)dihydrolipoyllysine + Thiamin diphosphate (R07604, EC 1.2.4.4). Catalysed by 2-oxoisovalerate dehydrogenase E1 component subunit alpha: 113676686; 2-oxoisovalerate dehydrogenase E1 component subunit beta: 113665641.
- Thiamin diphosphate + 2-Oxoadipate => 4-Carboxy-1-hydroxybutyryl-ThPP. 2-Oxoadipate + Thiamin diphosphate <=> 4-Carboxy-1-hydroxybutyryl-ThPP + CO2 (R13166, EC 1.2.4.-). Catalysed by 2-oxoadipate dehydrogenase E1 component: 113684930.
- 4-Carboxy-1-hydroxybutyryl-ThPP + Enzyme N6-(lipoyl)lysine <=> [Dihydrolipoyllysine-residue succinyltransferase] S-glutaryldihydrolipoyllysine + Thiamin diphosphate (R13167, EC 1.2.4.-). Catalysed by 2-oxoadipate dehydrogenase E1 component: 113684930.
- [Dihydrolipoyllysine-residue succinyltransferase] S-glutaryldihydrolipoyllysine => Enzyme N6-(dihydrolipoyl)lysine + Glutaryl-CoA. Glutaryl-CoA + Enzyme N6-(dihydrolipoyl)lysine <=> CoA + [Dihydrolipoyllysine-residue succinyltransferase] S-glutaryldihydrolipoyllysine (R02571, EC 2.3.1.61). Catalysed by 2-oxoglutarate dehydrogenase E2 component (dihydrolipoamide succinyltransferase): 113684447.
- [Dihydrolipoyllysine-residue succinyltransferase] S-succinyldihydrolipoyllysine => Succinyl-CoA + Enzyme N6-(dihydrolipoyl)lysine. Succinyl-CoA + Enzyme N6-(dihydrolipoyl)lysine <=> CoA + [Dihydrolipoyllysine-residue succinyltransferase] S-succinyldihydrolipoyllysine (R02570, EC 2.3.1.61). Catalysed by 2-oxoglutarate dehydrogenase E2 component (dihydrolipoamide succinyltransferase): 113684447.
- Lipoyl-AMP => Enzyme N6-(lipoyl)lysine. Lipoyl-AMP + Lipoyl-carrier protein E2 <=> Enzyme N6-(lipoyl)lysine + AMP (R12450). Catalysed by lipoyltransferase 1: 113675472.

This pathway is Lipoic acid metabolism - Pocillopora damicornis (lace coral).
KEGG pathway pdam00785
Class: Metabolism > Metabolism of cofactors and vitamins

Modules complete in this genome
- Glycine cleavage system (M00621)
- Pyruvate oxidation, pyruvate => acetyl-CoA (M00307)
- Lipoic acid biosynthesis, eukaryotes, octanoyl-ACP => dihydrolipoyl-H (M00882)
- Lipoic acid biosynthesis, animals and bacteria, octanoyl-ACP => dihydrolipoyl-H => dihydrolipoyl-E2 (M00883)
